A KEGG organism pathway
Organism: Pedobacter riviphilus (Prokaryotes > Bacteria > Bacteroidota > Pedobacter)
The steps and any description are KEGG's general ones. This genome's genes are matched to them by orthology.

[Reaction sequence 1 (genes listed for only part of it)]
Step 1: L-Glutamate => L-Glutamyl-tRNA(Glu). tRNA(Glu) + L-Glutamate + ATP <=> L-Glutamyl-tRNA(Glu) + Diphosphate + AMP (R05578, EC 6.1.1.17). Catalysed by glutamyl-tRNA synthetase: H9N25_20600.
Step 2: L-Glutamyl-tRNA(Glu) => (S)-4-Amino-5-oxopentanoate. L-Glutamyl-tRNA(Glu) + NADPH + H+ <=> (S)-4-Amino-5-oxopentanoate + tRNA(Glu) + NADP+ (R04109, EC 1.2.1.70). Catalysed by glutamyl-tRNA reductase: hemA (H9N25_15515).
Step 3: (S)-4-Amino-5-oxopentanoate => 5-Aminolevulinate. Reaction R02272. No gene is listed for this step.
Step 4: 5-Aminolevulinate => Porphobilinogen. 2 5-Aminolevulinate <=> Porphobilinogen + 2 H2O (R00036, EC 4.2.1.24). Catalysed by porphobilinogen synthase: hemB (H9N25_15505).
Step 5: Porphobilinogen => Hydroxymethylbilane. 4 Porphobilinogen + H2O <=> Hydroxymethylbilane + 4 Ammonia (R00084, EC 2.5.1.61). Catalysed by hydroxymethylbilane synthase: hemC (H9N25_15510).
Step 6: Hydroxymethylbilane => Uroporphyrinogen III. Hydroxymethylbilane <=> Uroporphyrinogen III + H2O (R03165, EC 4.2.1.75). Catalysed by uroporphyrinogen-III synthase: H9N25_17580.
Step 7: Uroporphyrinogen III => Coproporphyrinogen III. Uroporphyrinogen III <=> Coproporphyrinogen III + 4 CO2 (R03197, EC 4.1.1.37). Catalysed by uroporphyrinogen decarboxylase: hemE (H9N25_15480).
Step 8: Coproporphyrinogen III => Protoporphyrinogen IX. Coproporphyrinogen III + Oxygen <=> Protoporphyrinogen IX + 2 CO2 + 2 H2O (R03220, EC 1.3.3.3). Catalysed by coproporphyrinogen III oxidase: hemF (H9N25_09425).
Step 9: Protoporphyrinogen IX => Protoporphyrin. Protoporphyrinogen IX + 3 Acceptor <=> Protoporphyrin + 3 Reduced acceptor (R12605, EC 1.3.99.-). Catalysed by protoporphyrinogen IX oxidase: H9N25_15475.
Step 10: Protoporphyrin => Heme. Protoporphyrin + Fe2+ <=> Heme + 2 H+ (R00310, EC 4.98.1.1). Catalysed by protoporphyrin/coproporphyrin ferrochelatase: hemH (H9N25_24175).

[Further reactions]
  Uroporphyrinogen III => Precorrin 2. 2 S-Adenosyl-L-methionine + Uroporphyrinogen III <=> 2 S-Adenosyl-L-homocysteine + Precorrin 2 (R03194, EC 2.1.1.107). Catalysed by uroporphyrin-III C-methyltransferase: cobA (H9N25_04395), cobA (H9N25_09915), cobA (H9N25_04430).
  Cob(II)yrinate a,c diamide => Adenosyl cobyrinate a,c diamide. 2 ATP + 2 Cob(II)yrinate a,c diamide + [Reduced NADPH---hemoprotein reductase] <=> 2 Triphosphate + 2 Adenosyl cobyrinate a,c diamide + [Oxidized NADPH---hemoprotein reductase] (R12184, EC 2.5.1.17). Catalysed by cob(I)alamin adenosyltransferase: H9N25_07360.
  Coproporphyrin III => Fe-coproporphyrin III. Fe-coproporphyrin III + 2 H+ <=> Coproporphyrin III + Fe2+ (R11329, EC 4.99.1.9). Catalysed by protoporphyrin/coproporphyrin ferrochelatase: hemH.
  Cob(I)yrinate a,c diamide => Adenosyl cobyrinate a,c diamide. Cob(I)yrinate a,c diamide + ATP <=> Adenosyl cobyrinate a,c diamide + Triphosphate (R05220, EC 2.5.1.17). Catalysed by cob(I)alamin adenosyltransferase: H9N25_07360.
  Uroporphyrinogen I => Coproporphyrinogen I. Uroporphyrinogen I <=> Coproporphyrinogen I + 4 CO2 (R04972, EC 4.1.1.37). Catalysed by uroporphyrinogen decarboxylase: hemE.
  Protoporphyrin => Magnesium protoporphyrin. ATP + Protoporphyrin + Magnesium cation + H2O <=> ADP + Orthophosphate + Magnesium protoporphyrin + 2 H+ (R03877, EC 6.6.1.1). Catalysed by magnesium chelatase subunit I: H9N25_17650.
  Heme => Heme O. Heme + H2O + trans,trans-Farnesyl diphosphate <=> Heme O + Diphosphate (R07411, EC 2.5.1.141). Catalysed by heme o synthase: cyoE (H9N25_17285).
  Heme O => Heme A. Heme O + H2O + 2 Acceptor <=> Heme A + 2 Reduced acceptor (R07412, EC 1.17.99.9). Catalysed by heme a synthase: H9N25_17290.
  Cob(I)alamin => Cobamide coenzyme. ATP + Cob(I)alamin <=> Triphosphate + Cobamide coenzyme (R01492, EC 2.5.1.17). Catalysed by cob(I)alamin adenosyltransferase: H9N25_07360.
  Cobinamide => Adenosyl cobinamide. ATP + Cobinamide <=> Triphosphate + Adenosyl cobinamide (R07268, EC 2.5.1.17). Catalysed by cob(I)alamin adenosyltransferase: H9N25_07360.

Name of this pathway: Porphyrin metabolism - Pedobacter riviphilus
KEGG pathway prk00860
Class: Metabolism > Metabolism of cofactors and vitamins
